Pathway: Purine metabolism - Rhodanobacter glycinis
KEGG pathway rgl00230
Organism: Rhodanobacter glycinis (Prokaryotes > Bacteria > other Gammaproteobacteria > Rhodanobacter)
Projected from a reference pathway through KEGG orthologs, so not all of it need apply to this organism.
Only part of this genome's gene assignments is listed here.
Class: Metabolism > Nucleotide metabolism

[De novo purine biosynthesis, PRPP + glutamine => IMP (module M00048, complete in this genome)]
1. 5-Phospho-alpha-D-ribose 1-diphosphate + L-Glutamine => 5-Phosphoribosylamine. 5-Phosphoribosylamine + Diphosphate + L-Glutamate <=> L-Glutamine + 5-Phospho-alpha-D-ribose 1-diphosphate + H2O (R01072, EC 2.4.2.14). Catalysed by amidophosphoribosyltransferase: purF (CS053_11530).
2. 5-Phosphoribosylamine => 5'-Phosphoribosylglycinamide. ATP + 5-Phosphoribosylamine + Glycine <=> ADP + Orthophosphate + 5'-Phosphoribosylglycinamide (R04144, EC 6.3.4.13). Catalysed by phosphoribosylamine---glycine ligase: purD (CS053_01315).
3. 5'-Phosphoribosylglycinamide => 5'-Phosphoribosyl-N-formylglycinamide. 10-Formyltetrahydrofolate + 5'-Phosphoribosylglycinamide <=> Tetrahydrofolate + 5'-Phosphoribosyl-N-formylglycinamide (R04325, EC 2.1.2.2). Catalysed by phosphoribosylglycinamide formyltransferase 1: CS053_14135. Alternatively: Formate + ATP + 5'-Phosphoribosylglycinamide <=> ADP + Orthophosphate + 5'-Phosphoribosyl-N-formylglycinamide (R06974, EC 6.3.1.21). Catalysed by phosphoribosylglycinamide formyltransferase 2: purT (CS053_12960).
4. 5'-Phosphoribosyl-N-formylglycinamide => 2-(Formamido)-N1-(5'-phosphoribosyl)acetamidine. ATP + 5'-Phosphoribosyl-N-formylglycinamide + L-Glutamine + H2O <=> ADP + Orthophosphate + 2-(Formamido)-N1-(5'-phosphoribosyl)acetamidine + L-Glutamate (R04463, EC 6.3.5.3). Catalysed by phosphoribosylformylglycinamidine synthase: purL (CS053_14585).
5. 2-(Formamido)-N1-(5'-phosphoribosyl)acetamidine => Aminoimidazole ribotide. ATP + 2-(Formamido)-N1-(5'-phosphoribosyl)acetamidine <=> ADP + Orthophosphate + Aminoimidazole ribotide (R04208, EC 6.3.3.1). Catalysed by phosphoribosylformylglycinamidine cyclo-ligase: purM (CS053_14130).
6. Aminoimidazole ribotide => 5-Carboxyamino-1-(5-phospho-D-ribosyl)imidazole. ATP + Aminoimidazole ribotide + HCO3- <=> ADP + Orthophosphate + 5-Carboxyamino-1-(5-phospho-D-ribosyl)imidazole (R07404, EC 6.3.4.18). Catalysed by 5-(carboxyamino)imidazole ribonucleotide synthase: CS053_04480.
7. 5-Carboxyamino-1-(5-phospho-D-ribosyl)imidazole <=> 1-(5-Phospho-D-ribosyl)-5-amino-4-imidazolecarboxylate (R07405, EC 5.4.99.18). Catalysed by 5-(carboxyamino)imidazole ribonucleotide mutase: purE (CS053_04475).
8. 1-(5-Phospho-D-ribosyl)-5-amino-4-imidazolecarboxylate <=> 1-(5'-Phosphoribosyl)-5-amino-4-(N-succinocarboxamide)-imidazole. Reaction R04591.
9. 1-(5'-Phosphoribosyl)-5-amino-4-(N-succinocarboxamide)-imidazole <=> 1-(5'-Phosphoribosyl)-5-amino-4-imidazolecarboxamide. 1-(5'-Phosphoribosyl)-5-amino-4-(N-succinocarboxamide)-imidazole <=> Fumarate + 1-(5'-Phosphoribosyl)-5-amino-4-imidazolecarboxamide (R04559, EC 4.3.2.2). Catalysed by adenylosuccinate lyase: purB (CS053_09415).
10. 1-(5'-Phosphoribosyl)-5-amino-4-imidazolecarboxamide => 1-(5'-Phosphoribosyl)-5-formamido-4-imidazolecarboxamide. 10-Formyltetrahydrofolate + 1-(5'-Phosphoribosyl)-5-amino-4-imidazolecarboxamide <=> Tetrahydrofolate + 1-(5'-Phosphoribosyl)-5-formamido-4-imidazolecarboxamide (R04560, EC 2.1.2.3). Catalysed by phosphoribosylaminoimidazolecarboxamide formyltransferase / IMP cyclohydrolase: purH (CS053_16945).
11. 1-(5'-Phosphoribosyl)-5-formamido-4-imidazolecarboxamide <=> IMP. IMP + H2O <=> 1-(5'-Phosphoribosyl)-5-formamido-4-imidazolecarboxamide (R01127, EC 3.5.4.10). Catalysed by phosphoribosylaminoimidazolecarboxamide formyltransferase / IMP cyclohydrolase: purH.

[Guanine ribonucleotide biosynthesis, IMP => GDP,GTP (module M00050, complete in this genome)]
1. IMP => Xanthosine 5'-phosphate. IMP + NAD+ + H2O <=> Xanthosine 5'-phosphate + NADH + H+ (R01130, EC 1.1.1.205). Catalysed by IMP dehydrogenase: guaB (CS053_09835).
2. Xanthosine 5'-phosphate => GMP. ATP + Xanthosine 5'-phosphate + Ammonia <=> AMP + Diphosphate + GMP (R01230, EC 6.3.5.2). Catalysed by GMP synthase (glutamine-hydrolysing): CS053_18085. Alternatively: ATP + Xanthosine 5'-phosphate + L-Glutamine + H2O <=> AMP + Diphosphate + GMP + L-Glutamate (R01231, EC 6.3.5.2). Catalysed by GMP synthase (glutamine-hydrolysing): CS053_18085.
3. GMP <=> GDP. ATP + GMP <=> ADP + GDP (R00332, EC 2.7.4.8). Catalysed by guanylate kinase: CS053_15195.
4. GDP <=> GTP. ATP + GDP <=> ADP + GTP (R00330, EC 2.7.4.6). Catalysed by nucleoside-diphosphate kinase: CS053_09785.

[Deoxyribonucleotide biosynthesis, ADP/GDP/CDP/UDP => dATP/dGTP/dCTP/dUTP (module M00053, complete in this genome)]
1. ADP => dADP. dADP + Thioredoxin disulfide + H2O <=> Thioredoxin + ADP (R02017, EC 1.17.4.1). Catalysed by ribonucleoside-diphosphate reductase alpha chain: CS053_03925, CS053_17540; ribonucleoside-diphosphate reductase beta chain: CS053_17550.
2. dADP <=> dATP. ATP + dADP <=> ADP + dATP (R01137, EC 2.7.4.6). Catalysed by nucleoside-diphosphate kinase: CS053_09785.
3. New starting compound: GDP => dGDP. dGDP + Thioredoxin disulfide + H2O <=> GDP + Thioredoxin (R02019, EC 1.17.4.1). Catalysed by ribonucleoside-diphosphate reductase alpha chain: CS053_03925, CS053_17540; ribonucleoside-diphosphate reductase beta chain: CS053_17550.
4. dGDP <=> dGTP. ATP + dGDP <=> ADP + dGTP (R01857, EC 2.7.4.6). Catalysed by nucleoside-diphosphate kinase: CS053_09785.
5. New starting compound: CDP => dCDP. dCDP + Thioredoxin disulfide + H2O <=> Thioredoxin + CDP (R02024, EC 1.17.4.1). Catalysed by ribonucleoside-diphosphate reductase alpha chain: CS053_03925, CS053_17540; ribonucleoside-diphosphate reductase beta chain: CS053_17550.
6. dCDP => dCTP. ATP + dCDP <=> ADP + dCTP (R02326, EC 2.7.4.6). Catalysed by nucleoside-diphosphate kinase: CS053_09785.
7. New starting compound: UDP => dUDP. dUDP + Thioredoxin disulfide + H2O <=> Thioredoxin + UDP (R02018, EC 1.17.4.1). Catalysed by ribonucleoside-diphosphate reductase alpha chain: CS053_03925, CS053_17540; ribonucleoside-diphosphate reductase beta chain: CS053_17550.
8. dUDP => dUTP. ATP + dUDP <=> ADP + dUTP (R02331, EC 2.7.4.6). Catalysed by nucleoside-diphosphate kinase: CS053_09785.

[Adenine ribonucleotide biosynthesis, IMP => ADP,ATP (module M00049, complete in this genome)]
1. IMP => N6-(1,2-Dicarboxyethyl)-AMP. Reaction R01135.
2. N6-(1,2-Dicarboxyethyl)-AMP => AMP. N6-(1,2-Dicarboxyethyl)-AMP <=> Fumarate + AMP (R01083, EC 4.3.2.2). Catalysed by adenylosuccinate lyase: purB.
3. AMP <=> ADP. Reaction R00127 or R00333.
4. ADP <=> ATP. ATP + NDP <=> ADP + Nucleoside triphosphate (R00331, EC 2.7.4.6). Catalysed by nucleoside-diphosphate kinase: CS053_09785.

[Adenine ribonucleotide degradation, AMP => Urate (module M00958, partly present)]
1. AMP => IMP. Reaction R00181.
2. IMP => Inosine. IMP + H2O <=> Inosine + Orthophosphate (R01126, EC 3.1.3.5). Catalysed by 5'-nucleotidase: CS053_08095; 5'/3'-nucleotidase: surE (CS053_11305).
3. From the substrate of step 1: AMP => Adenosine. AMP + H2O <=> Adenosine + Orthophosphate (R00183, EC 3.1.3.5). Catalysed by 5'-nucleotidase: CS053_08095; 5'/3'-nucleotidase: surE.
4. Adenosine => Inosine. Adenosine + H2O <=> Inosine + Ammonia (R01560, EC 3.5.4.4). Catalysed by purine-nucleoside/S-methyl-5'-thioadenosine phosphorylase / adenosine deaminase: pgeF (CS053_04140).
5. Inosine <=> Hypoxanthine. Inosine + Orthophosphate <=> Hypoxanthine + alpha-D-Ribose 1-phosphate (R01863, EC 2.4.2.1). Catalysed by purine-nucleoside/S-methyl-5'-thioadenosine phosphorylase / adenosine deaminase: pgeF.
6. Hypoxanthine => Xanthine. Reaction R01768 or R01769.
7. Xanthine => Urate. Reaction R02103 or R02107.

[Guanine ribonucleotide degradation, GMP => Urate (module M00959, partly present)]
1. GMP => Guanosine. GMP + H2O <=> Guanosine + Orthophosphate (R01227, EC 3.1.3.5). Catalysed by 5'-nucleotidase: CS053_08095; 5'/3'-nucleotidase: surE.
2. Guanosine <=> Guanine. Guanosine + Orthophosphate <=> Guanine + alpha-D-Ribose 1-phosphate (R02147, EC 2.4.2.1). Catalysed by purine-nucleoside/S-methyl-5'-thioadenosine phosphorylase / adenosine deaminase: pgeF.
3. Guanine => Xanthine. Reaction R01676.
4. Xanthine => Urate. Reaction R02103 or R02107.

[Further reactions]
- AMP => Adenine. AMP + H2O <=> Adenine + D-Ribose 5-phosphate (R00182, EC 3.2.2.4). Catalysed by AMP nucleosidase: CS053_03040; pyrimidine/purine-5'-nucleotide nucleosidase: CS053_04510.
- dAMP <=> Deoxyadenosine. dAMP + H2O <=> Deoxyadenosine + Orthophosphate (R02088, EC 3.1.3.5). Catalysed by 5'-nucleotidase: CS053_08095; 5'/3'-nucleotidase: surE.
- Adenosine <=> Adenine. Adenosine + Orthophosphate <=> Adenine + alpha-D-Ribose 1-phosphate (R01561, EC 2.4.2.1). Catalysed by purine-nucleoside/S-methyl-5'-thioadenosine phosphorylase / adenosine deaminase: pgeF.
- Xanthosine 5'-phosphate => Xanthosine. Xanthosine 5'-phosphate + H2O <=> Xanthosine + Orthophosphate (R02719, EC 3.1.3.5). Catalysed by 5'-nucleotidase: CS053_08095; 5'/3'-nucleotidase: surE.
- ATP => AMP. ATP + H2O <=> AMP + Diphosphate (R00087, EC 3.6.1.9). Catalysed by nucleoside triphosphate diphosphatase: mazG (CS053_05135).
- ATP => 3',5'-Cyclic AMP. ATP <=> 3',5'-Cyclic AMP + Diphosphate (R00089, EC 4.6.1.1). Catalysed by adenylate cyclase: CS053_11390.
- dGTP => dGMP. dGTP + H2O <=> dGMP + Diphosphate (R01855, EC 3.6.1.-). Catalysed by XTP/dITP diphosphohydrolase: rdgB (CS053_15275).
- dGMP <=> Deoxyguanosine. dGMP + H2O <=> Deoxyguanosine + Orthophosphate (R01968, EC 3.1.3.5). Catalysed by 5'-nucleotidase: CS053_08095; 5'/3'-nucleotidase: surE.
- dGMP <=> dGDP. ATP + dGMP <=> ADP + dGDP (R02090, EC 2.7.4.8). Catalysed by guanylate kinase: CS053_15195.
- N6-Succino-2-amino-2'-deoxyadenylate => dZMP. N6-Succino-2-amino-2'-deoxyadenylate <=> dZMP + Fumarate (R12851, EC 4.3.2.2). Catalysed by adenylosuccinate lyase: purB.
- dZMP => dZDP. dZMP + ATP <=> dZDP + ADP (R12852, EC 2.7.4.8). Catalysed by guanylate kinase: CS053_15195.
- dZDP => dZTP. dZDP + ATP <=> dZTP + ADP (R12853, EC 2.7.4.6). Catalysed by nucleoside-diphosphate kinase: CS053_09785.
- GTP => GMP. GTP + H2O <=> GMP + Diphosphate (R00426, EC 3.6.1.9). Catalysed by nucleoside triphosphate diphosphatase: mazG.
- GTP => Guanosine 3'-diphosphate 5'-triphosphate. ATP + GTP <=> AMP + Guanosine 3'-diphosphate 5'-triphosphate (R00429, EC 2.7.6.5). Catalysed by GTP pyrophosphokinase: CS053_04935.
- GTP => 3',5'-Cyclic GMP. GTP <=> 3',5'-Cyclic GMP + Diphosphate (R00434, EC 4.6.1.1). Catalysed by adenylate cyclase: CS053_11390.
- IDP <=> ITP. ATP + IDP <=> ADP + ITP (R00722, EC 2.7.4.6). Catalysed by nucleoside-diphosphate kinase: CS053_09785.
- ITP => IMP. ITP + H2O <=> IMP + Diphosphate (R00720, EC 3.6.1.66). Catalysed by XTP/dITP diphosphohydrolase: rdgB; nucleoside triphosphate diphosphatase: mazG.
- ADP-ribose => D-Ribose 5-phosphate. ADP-ribose + H2O <=> AMP + D-Ribose 5-phosphate (R01054, EC 3.6.1.-). Catalysed by ADP compounds hydrolase: nudE (CS053_05125).
- alpha-D-Ribose 1-phosphate <=> D-Ribose 5-phosphate (R01057, EC 5.4.2.2). Catalysed by phosphoglucomutase: CS053_10315.
- XTP => Xanthosine 5'-phosphate. XTP + H2O <=> Xanthosine 5'-phosphate + Diphosphate (R02720, EC 3.6.1.66). Catalysed by XTP/dITP diphosphohydrolase: rdgB.
- dIDP <=> dITP. ATP + dIDP <=> ADP + dITP (R03530, EC 2.7.4.6). Catalysed by nucleoside-diphosphate kinase: CS053_09785.
- dITP => 2'-Deoxyinosine 5'-phosphate. dITP + H2O <=> 2'-Deoxyinosine 5'-phosphate + Diphosphate (R03531, EC 3.6.1.66). Catalysed by XTP/dITP diphosphohydrolase: rdgB.
- 2',3'-Cyclic AMP => 3'-AMP. 2',3'-Cyclic AMP + H2O <=> 3'-AMP (R03537, EC 3.1.4.16). Catalysed by 2',3'-cyclic-nucleotide 2'-phosphodiesterase / 3'-nucleotidase: CS053_17855.
- 3'-AMP => Adenosine. 3'-AMP + H2O <=> Adenosine + Orthophosphate (R01562, EC 3.1.3.6). Catalysed by 2',3'-cyclic-nucleotide 2'-phosphodiesterase / 3'-nucleotidase: CS053_17855; 5'/3'-nucleotidase: surE.
- 2',3'-Cyclic GMP => Guanosine 3'-phosphate. 2',3'-Cyclic GMP + H2O <=> Guanosine 3'-phosphate (R05135, EC 3.1.4.16). Catalysed by 2',3'-cyclic-nucleotide 2'-phosphodiesterase / 3'-nucleotidase: CS053_17855.
- Guanosine 3'-phosphate => Guanosine. Guanosine 3'-phosphate + H2O <=> Guanosine + Orthophosphate (R02148, EC 3.1.3.6). Catalysed by 2',3'-cyclic-nucleotide 2'-phosphodiesterase / 3'-nucleotidase: CS053_17855; 5'/3'-nucleotidase: surE.
- Sulfate => Adenylyl sulfate. ATP + Sulfate <=> Diphosphate + Adenylyl sulfate (R00529, EC 2.7.7.4). Catalysed by bifunctional enzyme CysN/CysC: cysN (CS053_03640); sulfate adenylyltransferase subunit 2: cysD (CS053_03635).
- Adenylyl sulfate => 3'-Phosphoadenylyl sulfate. ATP + Adenylyl sulfate <=> ADP + 3'-Phosphoadenylyl sulfate (R00509, EC 2.7.1.25). Catalysed by bifunctional enzyme CysN/CysC: cysN.

[Modules complete in this genome]
- De novo purine biosynthesis, PRPP + glutamine => IMP (M00048)
- Adenine ribonucleotide biosynthesis, IMP => ADP,ATP (M00049)
- Guanine ribonucleotide biosynthesis, IMP => GDP,GTP (M00050)
- Deoxyribonucleotide biosynthesis, ADP/GDP/CDP/UDP => dATP/dGTP/dCTP/dUTP (M00053)
